Pathway: Monobactam biosynthesis - Pseudomonas cremoricolorata
KEGG pathway psw00261
Organism: Pseudomonas cremoricolorata (Prokaryotes > Bacteria > other Gammaproteobacteria > Pseudomonas)
The steps and any description are KEGG's general ones. This genome's genes are matched to them by orthology.
Class: Metabolism > Biosynthesis of other secondary metabolites

Monobactams are beta-lactam antibiotics containing a monocyclic beta-lactam nucleus, which is structurally different from penicillin and cephalosporin core structures with another fused ring. This diagram shows biosynthesis of nocardicin A, a naturally occurring monobactam, via the pentapeptide formed by condensation of L-4-hydroxyphenylglycine (L-pHPG), L-arginine and L-serine. Other naturally occurring monobactams are also shown but the biosynthetic pathway is not yet fully characterized. Sulfazecin and other 3-aminomonobactamic acid derivatives are derived from serine or threonine, and tabtoxinine-beta-lactam is a phytotoxin. Aztreonam, a synthetic monobactam originally isolated as SQ 26,180 from Chromobacterium violaceum, is the first clinically used monobactam.

## Reactions
* L-4-Hydroxyphenylglycine + L-Arginine + L-Serine => Nocardicin G. 5 ATP + 3 L-4-Hydroxyphenylglycine + L-Arginine + L-Serine + H2O <=> 5 AMP + 5 Diphosphate + Nocardicin G + L-4-Hydroxyphenylglycyl-L-arginine (R10880). Catalysed by MbtH protein: LK03_18900.
* L-Aspartate => 4-Phospho-L-aspartate. ATP + L-Aspartate <=> ADP + 4-Phospho-L-aspartate (R00480, EC 2.7.2.4). Catalysed by aspartate kinase: LK03_12270.
* Sulfate => Adenylyl sulfate. ATP + Sulfate <=> Diphosphate + Adenylyl sulfate (R00529, EC 2.7.7.4). Catalysed by bifunctional enzyme CysN/CysC: LK03_09940; sulfate adenylyltransferase subunit 2: LK03_09930.
* Pyruvate + L-Aspartate 4-semialdehyde => (2S,4S)-4-Hydroxy-2,3,4,5-tetrahydrodipicolinate. L-Aspartate 4-semialdehyde + Pyruvate <=> (2S,4S)-4-Hydroxy-2,3,4,5-tetrahydrodipicolinate + H2O (R10147, EC 4.3.3.7). Catalysed by 4-hydroxy-tetrahydrodipicolinate synthase: LK03_15845, LK03_17950, LK03_11605, LK03_16995.
* (2S,4S)-4-Hydroxy-2,3,4,5-tetrahydrodipicolinate => 2,3,4,5-Tetrahydrodipicolinate. 2,3,4,5-Tetrahydrodipicolinate + NAD+ + H2O <=> (2S,4S)-4-Hydroxy-2,3,4,5-tetrahydrodipicolinate + NADH + H+ (R04198, EC 1.17.1.8). Catalysed by 4-hydroxy-tetrahydrodipicolinate reductase: LK03_02660.
* (2S,4S)-4-Hydroxy-2,3,4,5-tetrahydrodipicolinate => 2,3,4,5-Tetrahydrodipicolinate. 2,3,4,5-Tetrahydrodipicolinate + NADP+ + H2O <=> (2S,4S)-4-Hydroxy-2,3,4,5-tetrahydrodipicolinate + NADPH + H+ (R04199, EC 1.17.1.8). Catalysed by 4-hydroxy-tetrahydrodipicolinate reductase: LK03_02660.

## Other genes on the map
* LK03_20765: aspartate-semialdehyde dehydrogenase [K00133; EC 1.2.1.11]

## Compounds on the reference map, across all species
S-Adenosyl-L-methionine; Pyruvate; L-Aspartate; Sulfate; L-Arginine; L-Serine; L-Tyrosine; L-Threonine; Adenylyl sulfate; L-Aspartate 4-semialdehyde; Isonocardicin A; 3-(4-Hydroxyphenyl)pyruvate; Nocardicin E; Nocardicin A; 4-Phospho-L-aspartate; (S)-4-Hydroxymandelate; 4-Hydroxyphenylglyoxylate; 2,3,4,5-Tetrahydrodipicolinate; N-Acetyl-L-2-amino-6-oxopimelate; L-4-Hydroxyphenylglycine; SQ 26180; Nocardicin C; Isonocardicin C; Nocardicin G; (2S,4S)-4-Hydroxy-2,3,4,5-tetrahydrodipicolinate; C20911; C20912; C20913; C20914; C20915; C20916; Tabtoxin; Tabtoxinine-beta-lactam; Isotabtoxin; Tabtoxinine-delta-lactam; N1-Acetyl-tabtoxinine-beta-lactam; Sulfazecin; MM 42842; 3alpha-Hydroxy-3-aminoacylmonobactamic acid

## Related pathways
* Alanine, aspartate and glutamate metabolism; Glycine, serine and threonine metabolism; Lysine biosynthesis; Phenylalanine, tyrosine and tryptophan biosynthesis
